Glutamate metabolism in Salibacterium halotolerans S7
Subsystem of EMBL GEMs Salibacterium halotolerans S7, a genome-scale metabolic model of Salibacterium halotolerans S7. It holds 5 reactions and 7 genes.
The model file names no subsystems; reactions are grouped by the subsystem or pathway that their identifiers have in BiGG, VMH, KEGG or MetaCyc, so a group may be only a fragment of its pathway.

1. Glutamine synthetase (GLNS), EC 6.3.1.2
   ATP + L-Glutamate + Ammonium => ADP + L-Glutamine + H+ + Phosphate  (cytosol)
   Genes: WP_093337990.1

2. Glutaminase (GLUN), EC 6.3.5.5
   L-Glutamine + H2O => L-Glutamate + Ammonium  (cytosol)
   Genes: WP_093334910.1

3. Glutamate dehydrogenase  NAD (GLUDxi), EC 1.4.1.4
   L-Glutamate + H2O + NAD+ => 2-Oxoglutarate + H+ + NADH + Ammonium  (cytosol)
   Genes: WP_093336452.1 or WP_093337273.1

4. Glutamate dehydrogenase (NADP) (GLUDy), EC 1.4.1.4
   L-Glutamate + H2O + NADP+ <=> 2-Oxoglutarate + H+ + NADPH + Ammonium  (cytosol)
   Genes: WP_093336452.1 or WP_093339255.1

5. Glutamate synthase (NADPH) (GLUSy), EC 1.4.1.13
   2-Oxoglutarate + L-Glutamine + H+ + NADPH => 2 L-Glutamate + NADP+  (cytosol)
   Genes: WP_093336044.1 and WP_093336046.1